A KEGG organism pathway
Organism: Desulfurivibrio alkaliphilus (Prokaryotes > Bacteria > Thermodesulfobacteriota > Desulfurivibrio)
The steps and any description are KEGG's general ones. This genome's genes are matched to them by orthology.

## Reaction sequence 1
(1) L-Glutamate => N-Acetyl-L-glutamate. Acetyl-CoA + L-Glutamate <=> CoA + N-Acetyl-L-glutamate (R00259, EC 2.3.1.1). Catalysed by amino-acid N-acetyltransferase: DaAHT2_1663; glutamate N-acetyltransferase / amino-acid N-acetyltransferase: DaAHT2_1660.
(2) N-Acetyl-L-glutamate => N-Acetyl-L-glutamate 5-phosphate. ATP + N-Acetyl-L-glutamate <=> ADP + N-Acetyl-L-glutamate 5-phosphate (R02649, EC 2.7.2.8). Catalysed by acetylglutamate kinase: DaAHT2_2209.
(3) N-Acetyl-L-glutamate 5-phosphate => N-Acetyl-L-glutamate 5-semialdehyde. N-Acetyl-L-glutamate 5-semialdehyde + Orthophosphate + NADP+ <=> N-Acetyl-L-glutamate 5-phosphate + NADPH + H+ (R03443, EC 1.2.1.38). Catalysed by N-acetyl-gamma-glutamyl-phosphate reductase: DaAHT2_0354.
(4) N-Acetyl-L-glutamate 5-semialdehyde => N-Acetylornithine. N-Acetylornithine + 2-Oxoglutarate <=> N-Acetyl-L-glutamate 5-semialdehyde + L-Glutamate (R02283, EC 2.6.1.11). Catalysed by acetylornithine/N-succinyldiaminopimelate aminotransferase: DaAHT2_2210.
(5) N-Acetylornithine => L-Ornithine. N-Acetylornithine + H2O <=> Acetate + L-Ornithine (R00669, EC 3.5.1.16). Catalysed by acetylornithine deacetylase: DaAHT2_0209. Alternatively: N-Acetylornithine + L-Glutamate <=> L-Ornithine + N-Acetyl-L-glutamate (R02282, EC 2.3.1.35). Catalysed by glutamate N-acetyltransferase / amino-acid N-acetyltransferase: DaAHT2_1660.

## Reaction sequence 2
(1) Carbamoyl phosphate + L-Ornithine => L-Citrulline. Carbamoyl phosphate + L-Ornithine <=> Orthophosphate + L-Citrulline (R01398, EC 2.1.3.3). Catalysed by ornithine carbamoyltransferase: DaAHT2_2211.
(2) L-Citrulline + L-Aspartate => N-(L-Arginino)succinate. ATP + L-Citrulline + L-Aspartate <=> AMP + Diphosphate + N-(L-Arginino)succinate (R01954, EC 6.3.4.5). Catalysed by argininosuccinate synthase: DaAHT2_2212.
(3) N-(L-Arginino)succinate => L-Arginine + Fumarate. N-(L-Arginino)succinate <=> Fumarate + L-Arginine (R01086, EC 4.3.2.1). Catalysed by argininosuccinate lyase: DaAHT2_2213.

## Reaction sequence 3 (genes listed for only part of it)
(1) Ammonia => L-Glutamine. ATP + L-Glutamate + Ammonia <=> ADP + Orthophosphate + L-Glutamine (R00253, EC 6.3.1.2). Catalysed by glutamine synthetase: DaAHT2_0173.
(2) L-Glutamine => Carbamoyl phosphate. 2 ATP + L-Glutamine + HCO3- + H2O <=> 2 ADP + Orthophosphate + L-Glutamate + Carbamoyl phosphate (R00575, EC 6.3.5.5). Catalysed by carbamoyl-phosphate synthase large subunit: DaAHT2_0901; carbamoyl-phosphate synthase small subunit: DaAHT2_0900.
(3) Carbamoyl phosphate => L-Citrulline. Reaction R01398 (DaAHT2_2211), as in step 1 of reaction sequence 2.
(4) L-Citrulline => N-(L-Arginino)succinate. Reaction R01954 (DaAHT2_2212), as in step 2 of reaction sequence 2.
(5) N-(L-Arginino)succinate => L-Arginine. Reaction R01086 (DaAHT2_2213), as in step 3 of reaction sequence 2.
(6) L-Arginine => CO2 + Ammonia. Reaction R13308. No gene is listed for this step.

## Further reactions
  N-Acetyl-L-citrulline => L-Citrulline. N-Acetyl-L-citrulline + H2O <=> Acetate + L-Citrulline (R09107, EC 3.5.1.16). Catalysed by acetylornithine deacetylase: DaAHT2_0209.
  L-Glutamate <=> Ammonia. L-Glutamate + NADP+ + H2O <=> 2-Oxoglutarate + Ammonia + NADPH + H+ (R00248, EC 1.4.1.4). Catalysed by glutamate dehydrogenase (NADP+): DaAHT2_0126.
  L-Glutamine => Ammonia. L-Glutamine + H2O <=> L-Glutamate + Ammonia (R00256, EC 3.5.1.2, 6.3.5.5). Catalysed by carbamoyl-phosphate synthase large subunit: DaAHT2_0901; carbamoyl-phosphate synthase small subunit: DaAHT2_0900; phosphoribosylformylglycinamidine synthase subunit PurQ / glutaminase: DaAHT2_0635.
  2-Oxoglutarate => L-Glutamate. L-Alanine + 2-Oxoglutarate <=> Pyruvate + L-Glutamate (R00258, EC 2.6.1.2). Catalysed by alanine-synthesizing transaminase: DaAHT2_1654.
  2-Oxoglutarate => L-Glutamate. L-Aspartate + 2-Oxoglutarate <=> Oxaloacetate + L-Glutamate (R00355, EC 2.6.1.1). Catalysed by aspartate aminotransferase: DaAHT2_0356; aspartate aminotransferase: DaAHT2_0099.

## Compounds on the reference map, across all species
CO2; Ammonia; L-Glutamate; 2-Oxoglutarate; L-Aspartate; L-Arginine; L-Glutamine; L-Ornithine; Urea; Fumarate; Carbamoyl phosphate; L-Citrulline; N-Acetylornithine; N-Acetyl-L-glutamate; Urea-1-carboxylate; N-Acetyl-L-glutamate 5-semialdehyde; N-(L-Arginino)succinate; N-Acetyl-L-glutamate 5-phosphate; N-Acetyl-L-citrulline; LysW-L-glutamate; LysW-L-glutamyl 5-phosphate; LysW-L-glutamate 5-semialdehyde; LysW-L-ornithine

This pathway is Arginine biosynthesis - Desulfurivibrio alkaliphilus.
KEGG pathway dak00220
Class: Metabolism > Amino acid metabolism

## Modules complete in this genome
  Ornithine biosynthesis, glutamate => ornithine (M00028)
  Arginine biosynthesis, ornithine => arginine (M00844)

## Related pathways
  Citrate cycle (TCA cycle); Pyrimidine metabolism; Alanine, aspartate and glutamate metabolism; Arginine and proline metabolism; D-Amino acid metabolism; Nitrogen metabolism
